Ethanol metabolism production of ROS by CYP2E1
Organism: Bos taurus. WikiPathways WP4269.
This pathway was inferred from Homo sapiens pathway WP4269.gpml (WP4269_r140817) with a 92.0% conversion rate.
Classified as: ethanol oxidation pathway

Metabolism of Ethanol resulting in production of ROS by CYP2E1. Also includes a list of other CYP2E1 substrates and their metabolite outcomes. This pathway is also available for rat and mouse.

Steps of the pathway:
- Ethanol is converted to Acetaldehyde + ROS (catalysed by CYP2E1 (itself inhibited by siRNA (Diallyl sulfide)))
- CYP2E1 [nucleus] leads to CYP2E1
- CYP2E1 leads to ROS
- ROS leads to Protein kinase C (inhibited by Vitamin C)
- ROS leads to (MAP2K2, MAP2K1) (dashed line)
- Protein kinase C leads to MAPK8 (inhibited by PKCζ siRNA; PPSI (Staurosporine))
- MAPK8 leads to SP1 {P} (inhibited by SP600125)
- SP1 {P} leads to SP1 [nucleus]
- (MAP2K2, MAP2K1) leads to NFE2L2 (inhibited by U0126; dashed line)
- NFE2L2 leads to ARE (MAFF, MAFG, MAFK, NFE2L2)

Also drawn, without a connecting line: Acetaminophen; NAPQI; Enflurane; Isoflurane; Trifluoroacetic acid; Halothane; Fluoride; Sevoflurane; Methoxyflurane; Chlorzoxazone; 6-Hydroxychlorzoxazone

Gene products (9): MAPK8, CYP2E1, SP1, MAP2K2, MAFF, MAFG, MAP2K1, MAFK, NFE2L2

Small molecules: Staurosporine (CHEBI:57491), Acetaldehyde (CHEBI:15343), Ethanol (CHEBI:16236), Vitamin C (CHEBI:38290), Diallyl sulfide (CHEBI:4489), U0126 (CHEBI:90693), Fluoride (CHEBI:17051), Enflurane (HMDB0014373), Halothane (CHEBI:5615), Sevoflurane (CHEBI:9130), 6-Hydroxychlorzoxazone (HMDB0060998), Isoflurane (CHEBI:6015), NAPQI (CHEBI:29132), Methoxyflurane (CHEBI:6843), Acetaminophen (CHEBI:46195), Chlorzoxazone (CHEBI:3655), Trifluoroacetic acid (CHEBI:45892)

Diagram labels: Stressors converted by CYP2E1; Substrate; Outcome metabolite; 2-Difluoromethoxy-2,2 -difluoroacetic acid; Nucleus; Promoter
References:
- Jin M et al. (2013) Regulation of cytochrome P450 2e1 expression by ethanol: role of oxidative stress-mediated pkc/jnk/sp1 pathway. Cell Death Dis. PMID 23519123